One subsystem of Gut microbiome atlas model msp_1219, a genome-scale metabolic model of Veillonella rogosae (metagenomic species pangenome msp_1219): 16 reactions.
The model file names no subsystems; reactions are grouped by the subsystem or pathway that their identifiers have in BiGG, VMH, KEGG or MetaCyc, so a group may be only a fragment of its pathway.

reaction | equation | compartment | EC | gene rule | PMID
L-Arginine carboxy-lyase | L-Arginine + H+ -> CO2 + Agmatine | cytosol | 4.1.1.19 | - | -
N2-Acetyl-L-ornithine amidohydrolase | H2O + N-Acetylornithine -> Acetate + Ornithine | cytosol | 3.5.1.14, 3.5.1.16 | - | -
L-Ornithine carboxy-lyase | Ornithine + H+ -> CO2 + Putrescine | cytosol | 4.1.1.17 | - | -
putrescine:2-oxoglutarate aminotransferase | 2-Oxoglutarate + Putrescine <-> L-Glutamate + 4-Aminobutanal | cytosol | 2.6.1.29, 2.6.1.82 | - | -
ATP:L-glutamate 5-phosphotransferase | ATP + L-Glutamate + H+ <-> ADP + L-Glutamyl 5-phosphate | cytosol | 2.7.2.11 | - | -
L-Glutamate-5-semialdehyde:NADP+ 5-oxidoreductase (phosphorylationg) | NADP + Phosphate + L-Glutamate5-semialdehyde <-> NADPH + L-Glutamyl 5-phosphate | cytosol | 1.2.1.41 | - | -
Acetyl-CoA:L-glutamate N-acetyltransferase | Acetyl-CoA + L-Glutamate -> CoA + H+ + N-Acetyl-L-glutamate | cytosol | 2.3.1.1 | - | -
ATP:N-acetyl-L-glutamate 5-phosphotransferase | ATP + H+ + N-Acetyl-L-glutamate <-> ADP + n-acetylglutamyl-phosphate | cytosol | 2.7.2.8 | - | -
N-Acetyl-L-glutamate-5-semialdehyde:NADP+ 5-oxidoreductase | NADP + Phosphate + 2-Acetamido-5-oxopentanoate <-> NADPH + n-acetylglutamyl-phosphate | cytosol | 1.2.1.38 | - | -
N2-Acetyl-L-ornithine:2-oxoglutarate aminotransferase | 2-Oxoglutarate + N-Acetylornithine <-> L-Glutamate + 2-Acetamido-5-oxopentanoate | cytosol | 2.6.1.11 | - | -
4-aminobutanal:NAD+ 1-oxidoreductase | H2O + NAD + 4-Aminobutanal -> NADH + 2 H+ + GABA | cytosol | 1.2.1.19, 1.2.1.3 | - | -
Carbamoyl-phosphate:L-ornithine carbamoyltransferase | Ornithine + Carbamoylphosphate -> Phosphate + 2 H+ + Citrulline | cytosol | 2.1.3.3 | - | -
4-Guanidinobutanamide amidohydrolase | H2O + 4-Guanidinobutanamide -> NH3 + 4-Guanidinobutanoate | cytosol | 3.5.1.4 | - | -
N-Methylimidazolidine-2,4-dione amidohydrolase (ATP-hydrolysing) | 2 H2O + ATP + N-Methylhydantoin -> ADP + Phosphate + 2 H+ + N-Carbamoylsarcosine | cytosol | 3.5.2.14 | - | -
D-Aspartate:2-oxoglutarate aminotransferase | D-Aspartate + 4-Hydroxy-2-oxoglutarate <-> Oxaloacetate + 4-Hydroxy-L-glutamate | cytosol | 2.6.1.21 | - | -
carbamoyl-phosphate:N2-acetyl-L-ornithine carbamoyltransferase | Carbamoylphosphate + N-Acetylornithine -> Phosphate + 2 H+ + N-Acetyl-L-citrulline | cytosol | 2.1.3.9 | - | -

Subsystem: Arginine and proline metabolism